Protein homeostasis > proteolysis > serine-type peptidase activities > S28-class serine carboxypeptidase
Cucumis sativus, MapMan bin assignment (MapMan store resource 536)

Identifier: 19.4.2.7
Parent bin: Protein homeostasis > proteolysis > serine-type peptidase activities

Genes assigned to this bin (8):
- csav3_1g014340
- csav3_2g003410
- csav3_3g037580
- csav3_4g005800
- csav3_4g021990
- csav3_6g014500
- csav3_6g014510
- csav3_6g014520
